One subsystem of AGORA2 Brachyspira aalborgi PC5587 u, a genome-scale metabolic model of Brachyspira aalborgi PC5587 u, version 2.01: 5 reactions and 8 genes.

- D-Glutamate <=> L-glutamate in the cytosol. glutamate racemase (EC 5.1.1.3), encoded by Brachyspira_aalborgi_PC5587_u__.RAST.CDS.2285. MetaNetX MNXR31606.
- ATP + L-glutamate + Ammonium => ADP + L-glutamine + H+ + phosphate in the cytosol. Glutamine Synthetase (EC 6.3.1.2), encoded by Brachyspira_aalborgi_PC5587_u__.RAST.CDS.635. Rhea 16172; KEGG R00253; MetaNetX MNXR100024.
- L-glutamine + H2O => L-glutamate + Ammonium in the cytosol. glutaminase (EC 1.4.1.13, 1.4.7.1, 3.5.1.2, 3.5.1.38, 4.3.3.6, 6.3.4.2, 6.3.5.2, 6.3.5.4, 6.3.5.5), encoded by Brachyspira_aalborgi_PC5587_u__.RAST.CDS.2266 or Brachyspira_aalborgi_PC5587_u__.RAST.CDS.1533. Rhea 15892; KEGG R00256; MetaNetX MNXR100030.
- L-glutamate + H2O + NADP+ <=> 2-Oxoglutarate + H+ + NADPH + Ammonium in the cytosol. glutamate dehydrogenase (NADP) (EC 1.4.1.4), encoded by Brachyspira_aalborgi_PC5587_u__.RAST.CDS.1290. MetaNetX MNXR82980.
- 2 L-glutamate + NADP+ <=> 2-Oxoglutarate + L-glutamine + H+ + NADPH in the cytosol. L-Glutamate:NADP+ oxidoreductase (transaminating) (EC 1.4.1.13), encoded by Brachyspira_aalborgi_PC5587_u__.RAST.CDS.2492 and (Brachyspira_aalborgi_PC5587_u__.RAST.CDS.1817 or Brachyspira_aalborgi_PC5587_u__.RAST.CDS.615). MetaNetX MNXR31609.

Subsystem: Glutamate metabolism